MapMan bin: Redox homeostasis > thiol-based redox regulation > thioredoxin activities
Species: Saccharum spontaneum
Database: MapMan bin assignment (PLAZA 5.0)
Identifier: 10.4.3
Parent bin: Redox homeostasis > thiol-based redox regulation
Child terms with annotated genes: Redox homeostasis > thiol-based redox regulation > thioredoxin activities > F-type thioredoxin (4); Redox homeostasis > thiol-based redox regulation > thioredoxin activities > plastidial thioredoxin (CDSP32) (2); Redox homeostasis > thiol-based redox regulation > thioredoxin activities > H-type thioredoxin (32); Redox homeostasis > thiol-based redox regulation > thioredoxin activities > O-type thioredoxin (4); Redox homeostasis > thiol-based redox regulation > thioredoxin activities > X-type thioredoxin (2); Redox homeostasis > thiol-based redox regulation > thioredoxin activities > atypical thioredoxin (ACHT) (17); Redox homeostasis > thiol-based redox regulation > thioredoxin activities > Y-type thioredoxin (3); Redox homeostasis > thiol-based redox regulation > thioredoxin activities > Z-type thioredoxin (3); Redox homeostasis > thiol-based redox regulation > thioredoxin activities > nucleoredoxin (9); Redox homeostasis > thiol-based redox regulation > thioredoxin activities > plastidial thioredoxin (WCRKC) (5)

Redox homeostasis > thiol-based redox regulation > thioredoxin activities > F-type thioredoxin (4):
- Sspon.07G0013190-1A
- Sspon.07G0013190-1P
- Sspon.07G0013190-2B
- Sspon.07G0013190-3D

Redox homeostasis > thiol-based redox regulation > thioredoxin activities > plastidial thioredoxin (CDSP32) (2):
Sspon.02G0035850-1B, Sspon.02G0035850-2C

Redox homeostasis > thiol-based redox regulation > thioredoxin activities > H-type thioredoxin (32):
- Sspon.01G0030300-1A
- Sspon.01G0030300-1P
- Sspon.01G0030300-2B
- Sspon.01G0030300-3C
- Sspon.02G0002710-3C
- Sspon.02G0002720-1A
- Sspon.02G0002720-2B
- Sspon.02G0023270-1A
- Sspon.02G0023270-3C
- Sspon.02G0023270-4D
- Sspon.02G0023280-1A
- Sspon.02G0023280-2B
- Sspon.02G0023280-3C
- Sspon.02G0023290-1A
- Sspon.02G0023290-2B
- Sspon.02G0023290-3D
- Sspon.03G0021630-1A
- Sspon.03G0021630-2B
- Sspon.03G0021630-3C
- Sspon.03G0021630-4D
- Sspon.05G0024210-1B
- Sspon.05G0024210-1P
- Sspon.05G0024210-2D
- Sspon.07G0000910-1A
- Sspon.07G0000910-1T
- Sspon.07G0000910-2B
- Sspon.07G0000910-3D
- Sspon.07G0012030-1A
- Sspon.07G0025790-1B
- Sspon.07G0025790-1P
- Sspon.07G0025790-2D
- Sspon.07G0030630-1C

Redox homeostasis > thiol-based redox regulation > thioredoxin activities > O-type thioredoxin (4):
Sspon.08G0004210-1A, Sspon.08G0004210-1P, Sspon.08G0004210-3C, Sspon.08G0004210-2B

Redox homeostasis > thiol-based redox regulation > thioredoxin activities > X-type thioredoxin (2):
Sspon.05G0000940-2D Sspon.05G0000940-1A

Redox homeostasis > thiol-based redox regulation > thioredoxin activities > atypical thioredoxin (ACHT) (17):
Sspon.07G0011180-1A, Sspon.02G0000850-1A, Sspon.07G0011180-2B, Sspon.01G0035280-1B, Sspon.01G0008880-1A, Sspon.01G0003930-1A, Sspon.01G0035040-1B, Sspon.02G0000850-3C, Sspon.02G0000850-2B, Sspon.01G0008880-2B, Sspon.01G0008880-1P, Sspon.02G0000850-4D, Sspon.01G0008880-3D, Sspon.01G0003110-1A, Sspon.01G0003930-2B, Sspon.07G0011180-3D, Sspon.01G0035040-2C

Redox homeostasis > thiol-based redox regulation > thioredoxin activities > Y-type thioredoxin (3):
- Sspon.03G0025960-2C
- Sspon.03G0025960-1P
- Sspon.03G0025960-1B

Redox homeostasis > thiol-based redox regulation > thioredoxin activities > Z-type thioredoxin (3):
- Sspon.06G0007130-1A
- Sspon.06G0007130-2B
- Sspon.06G0007130-3C

Redox homeostasis > thiol-based redox regulation > thioredoxin activities > nucleoredoxin (9):
- Sspon.01G0011940-2D
- Sspon.01G0011990-2C
- Sspon.01G0012000-1A
- Sspon.01G0011990-1A
- Sspon.01G0012000-1P
- Sspon.03G0005190-1A
- Sspon.01G0012000-2D
- Sspon.03G0005190-2C
- Sspon.01G0011990-3D

Redox homeostasis > thiol-based redox regulation > thioredoxin activities > plastidial thioredoxin (WCRKC) (5):
- Sspon.04G0030620-1C
- Sspon.04G0002430-3D
- Sspon.04G0030620-2D
- Sspon.04G0002430-1A
- Sspon.04G0030620-2P
